# Solute transport > carrier-mediated transport > IT superfamily > proton:sodium cation antiporter (NHD)

Organism: Oryza alta
Source: MapMan bin assignment (PLAZA 5.0)

Genes assigned to this bin (3):
- GWHGAZTO049895
- GWHGAZTO049896
- GWHGAZTO096477

Identifier: 24.2.7.3
Parent bin: Solute transport > carrier-mediated transport > IT superfamily
